Organism: Thiohalophilus thiocyanatoxydans. Proteins placed by automatic annotation (unreviewed entries).

Sub-pathway: thiamine phosphate from 4-amino-2-methyl-5-diphosphomethylpyrimidine and 4-methyl-5-(2-phosphoethyl)-thiazole
Step 1 of 1: thiamine phosphate synthase (EC 2.5.1.3). Genes: thiE (EDC23_1965, A0A4R8IK65)
  2-(2-carboxy-4-methylthiazol-5-yl)ethyl phosphate + 4-amino-2-methyl-5-(diphosphooxymethyl)pyrimidine + 2 H(+) = thiamine phosphate + CO2 + diphosphate [RHEA:47848]
  2-[(2R,5Z)-2-carboxy-4-methylthiazol-5(2H)-ylidene]ethyl phosphate + 4-amino-2-methyl-5-(diphosphooxymethyl)pyrimidine + 2 H(+) = thiamine phosphate + CO2 + diphosphate [RHEA:47844]
  4-methyl-5-(2-phosphooxyethyl)-thiazole + 4-amino-2-methyl-5-(diphosphooxymethyl)pyrimidine + H(+) = thiamine phosphate + diphosphate [RHEA:22328]

Sub-pathway: thiamine diphosphate from thiamine phosphate
Step 1 of 1: thiamine-phosphate kinase (EC 2.7.4.16). Genes: thiL (EDC23_1586, A0A4R8ILM4)
  thiamine phosphate + ATP = thiamine diphosphate + ADP [RHEA:15913]

Not placed at a step:
Member: phosphomethylpyrimidine synthase (EC 4.1.99.17). Genes: thiC (EDC23_2345, A0A4R8IG77)
  5-amino-1-(5-phospho-beta-D-ribosyl)imidazole + S-adenosyl-L-methionine = 4-amino-2-methyl-5-(phosphooxymethyl)pyrimidine + CO + 5'-deoxyadenosine + formate + L-methionine + 3 H(+) [RHEA:24840]
Member: thiazole synthase (EC 2.8.1.10). Genes: thiG (EDC23_2648, A0A4R8IEY4)
  [ThiS sulfur-carrier protein]-C-terminal-Gly-aminoethanethioate + 2-iminoacetate + 1-deoxy-D-xylulose 5-phosphate = [ThiS sulfur-carrier protein]-C-terminal Gly-Gly + 2-[(2R,5Z)-2-carboxy-4-methylthiazol-5(2H)-ylidene]ethyl phosphate + 2 H2O + H(+) [RHEA:26297]
Other members. Genes: EDC23_2722 (A0A4R8IIR6), EDC23_1964 (A0A4R8IT92)

Pathway: thiamine diphosphate biosynthesis (cofactor biosynthesis) in Thiohalophilus thiocyanatoxydans.
